Citric Acid Cycle in Mycobacterium kyorinense E861
Subsystem of EMBL GEMs Mycobacterium kyorinense E861, a genome-scale metabolic model of Mycobacterium kyorinense E861. It holds 16 reactions and 22 genes.
The model file names no subsystems; reactions are grouped by the subsystem or pathway that their identifiers have in BiGG, VMH, KEGG or MetaCyc, so a group may be only a fragment of its pathway.

1. Oxoglutarate dehydrogenase (dihydrolipoamide S-succinyltransferase), EC 2.3.1.61
   CoA + S Succinyldihydrolipoamide => Succinyl-CoA + Dihydrolipoamide  (cytosol)
   Genes: WP_065015960.1

2. Succinyl-CoA synthetase (ADP-forming), EC 6.2.1.5
   ATP + CoA + Succinate <=> ADP + Phosphate + Succinyl-CoA  (cytosol)
   Genes: WP_065013338.1 and WP_065013339.1

3. Fumarate reductase, EC 1.3.99.1
   2-Demethylmenaquinol 8 + Fumarate => 2-Demethylmenaquinone 8 + Succinate  (cytosol)
   Genes: (WP_065013677.1 and WP_065014993.1 and WP_065014994.1 and WP_082969449.1) or (WP_065013678.1 and WP_065014993.1 and WP_065014994.1 and WP_082969449.1) or (WP_065014993.1 and WP_065014994.1 and WP_065014995.1 and WP_082969449.1)

4. Fumarase, EC 4.2.1.2
   Fumarate + H2O <=> L-Malate  (cytosol)
   Genes: WP_065014148.1

5. Malate dehydrogenase, EC 1.1.1.37
   L-Malate + NAD+ <=> H+ + NADH + Oxaloacetate  (cytosol)
   Genes: WP_065013235.1

6. Citrate synthase, EC 2.3.3.3
   Acetyl-CoA + H2O + Oxaloacetate => Citrate + CoA + H+  (cytosol)
   Genes: WP_065013291.1 or WP_065013292.1 or WP_065015145.1

7. Aconitase, EC 4.2.1.3
   Citrate <=> Isocitrate  (cytosol)
   Genes: WP_065014496.1

8. Aconitase (half-reaction B, Isocitrate hydro-lyase), EC 4.2.1.3
   Cis-Aconitate + H2O <=> Isocitrate  (cytosol)
   Genes: WP_065013993.1

9. Isocitrate dehydrogenase (NADP), EC 1.1.1.42
   Isocitrate + NADP+ <=> 2-Oxoglutarate + CO2 + NADPH  (cytosol)
   Genes: WP_065015012.1 or WP_065015013.1

10. 2 oxoglutarate decarboxylase, EC 4.1.1.71
   2-Oxoglutarate + H+ => CO2 + Succinic semialdehyde  (cytosol)
   Genes: WP_065013226.1

11. Aconitase (half-reaction A, Citrate hydro-lyase), EC 4.2.1.3
   Citrate <=> Cis-Aconitate + H2O  (cytosol)
   Genes: WP_065013993.1

12. Citrate lyase, EC 4.1.3.6
   Citrate => Acetate + Oxaloacetate  (cytosol)
   Genes: WP_065016452.1

13. Malate dehydrogenase (ubiquinone 8 as acceptor)
   L-Malate + Ubiquinone-8 => Oxaloacetate + Ubiquinol-8  (cytosol)
   Genes: WP_065015789.1

14. Malate dehydrogenase (menaquinone 8 as acceptor)
   L-Malate + Menaquinone 8 => Menaquinol 8 + Oxaloacetate  (cytosol)
   Genes: WP_065015789.1

15. Fumarate reductase
   Fumarate + Menaquinol 8 => Menaquinone 8 + Succinate  (cytosol)
   Genes: (WP_065013677.1 and WP_065014993.1 and WP_065014994.1 and WP_082969449.1) or (WP_065013678.1 and WP_065014993.1 and WP_065014994.1 and WP_082969449.1) or (WP_065014993.1 and WP_065014994.1 and WP_065014995.1 and WP_082969449.1)

16. Succinate dehydrogenase, EC 1.3.5.1
   FADH2 + Fumarate => FAD + Succinate  (cytosol)
   Genes: WP_065015019.1 or (WP_065013677.1 and WP_065014993.1 and WP_065014994.1 and WP_082969449.1) or (WP_065013678.1 and WP_065014993.1 and WP_065014994.1 and WP_082969449.1) or (WP_065014993.1 and WP_065014994.1 and WP_065014995.1 and WP_082969449.1)

Genes: WP_065014496.1, WP_065013993.1, WP_065015960.1, WP_065016452.1, WP_065013291.1, WP_065013292.1, WP_065015145.1, WP_065013677.1, WP_065014993.1, WP_065014994.1, WP_082969449.1, WP_065013678.1, WP_065014995.1, WP_065014148.1, WP_065015012.1, WP_065015013.1, WP_065013235.1, WP_065015789.1, WP_065013226.1, WP_065015019.1, WP_065013338.1, WP_065013339.1